Inositol phosphate metabolism in Bacteroides helcogenes P 36 108
Subsystem of AGORA2 Bacteroides helcogenes P 36 108, a genome-scale metabolic model of Bacteroides helcogenes P 36 108, version 2.01. It holds 4 reactions and 2 genes.

1. Myo-inositol-1-phosphate isomerase (MI1PI), EC 5.5.1.4
   1D-myo-inositol 1-phosphate(2-) <-> D-Glucose 6-phosphate  (cytosol)
   Genes: BACHE_RS14685

2. Myo-Inositol 1-Phosphatase (MI1PP), EC 3.1.3.25
   Water + 1D-myo-inositol 1-phosphate(2-) -> myo-inositol + hydrogenphosphate  (cytosol)
   Genes: BACHE_RS04710

3. Myo-Inositol 3-Phosphatase (MI3PP), EC 3.1.3.25
   Water + 1D-myo-inositol 3-phosphate(2-) -> myo-inositol + hydrogenphosphate  (cytosol)
   Genes: BACHE_RS04710

4. Myo-Inositol 4-Phosphatase (MI4PP), EC 3.1.3.25
   Water + 1D-myo-inositol 4-phosphate(2-) -> myo-inositol + hydrogenphosphate  (cytosol)
   Genes: BACHE_RS04710

Genes: BACHE_RS14685, BACHE_RS04710